# Porphyrin metabolism - Pseudomonas benzopyrenica
KEGG pathway pben00860
Organism: Pseudomonas benzopyrenica (Prokaryotes > Bacteria > other Gammaproteobacteria > Pseudomonas)
The steps and any description are KEGG's general ones. This genome's genes are matched to them by orthology.
Only part of this genome's gene assignments is listed here.
Class: Metabolism > Metabolism of cofactors and vitamins

## Heme biosynthesis, plants and bacteria, glutamate => heme (module M00121, complete in this genome)
1) L-Glutamate => L-Glutamyl-tRNA(Glu). tRNA(Glu) + L-Glutamate + ATP <=> L-Glutamyl-tRNA(Glu) + Diphosphate + AMP (R05578, EC 6.1.1.17). Catalysed by glutamyl-tRNA synthetase: gltX (V6W80_15985).
2) L-Glutamyl-tRNA(Glu) => (S)-4-Amino-5-oxopentanoate. L-Glutamyl-tRNA(Glu) + NADPH + H+ <=> (S)-4-Amino-5-oxopentanoate + tRNA(Glu) + NADP+ (R04109, EC 1.2.1.70). Catalysed by glutamyl-tRNA reductase: hemA (V6W80_02785).
3) (S)-4-Amino-5-oxopentanoate => 5-Aminolevulinate. Reaction R02272.
4) 5-Aminolevulinate => Porphobilinogen. 2 5-Aminolevulinate <=> Porphobilinogen + 2 H2O (R00036, EC 4.2.1.24). Catalysed by porphobilinogen synthase: hemB (V6W80_22385).
5) Porphobilinogen => Hydroxymethylbilane. 4 Porphobilinogen + H2O <=> Hydroxymethylbilane + 4 Ammonia (R00084, EC 2.5.1.61). Catalysed by hydroxymethylbilane synthase: hemC (V6W80_22455).
6) Hydroxymethylbilane => Uroporphyrinogen III. Reaction R03165.
7) Uroporphyrinogen III => Coproporphyrinogen III. Uroporphyrinogen III <=> Coproporphyrinogen III + 4 CO2 (R03197, EC 4.1.1.37). Catalysed by uroporphyrinogen decarboxylase: hemE (V6W80_03160).
8) Coproporphyrinogen III => Protoporphyrinogen IX. Coproporphyrinogen III + Oxygen <=> Protoporphyrinogen IX + 2 CO2 + 2 H2O (R03220, EC 1.3.3.3). Catalysed by coproporphyrinogen III oxidase: hemF (V6W80_00120). Alternatively: Coproporphyrinogen III + 2 S-Adenosyl-L-methionine <=> Protoporphyrinogen IX + 2 CO2 + 2 L-Methionine + 2 5'-Deoxyadenosine (R06895, EC 1.3.98.3). Catalysed by oxygen-independent coproporphyrinogen III oxidase: hemN (V6W80_09255).
9) Protoporphyrinogen IX => Protoporphyrin. Protoporphyrinogen IX + 3 Acceptor <=> Protoporphyrin + 3 Reduced acceptor (R12605, EC 1.3.99.-). Catalysed by protoporphyrinogen IX oxidase: hemJ (V6W80_02435).
10) Protoporphyrin => Heme. Reaction R00310.

## Cobalamin biosynthesis, cobyrinate a,c-diamide => cobalamin (module M00122, complete in this genome)
1) Cob(II)yrinate a,c diamide => Adenosyl cobyrinate a,c diamide. 2 ATP + 2 Cob(II)yrinate a,c diamide + [Reduced NADPH---hemoprotein reductase] <=> 2 Triphosphate + 2 Adenosyl cobyrinate a,c diamide + [Oxidized NADPH---hemoprotein reductase] (R12184, EC 2.5.1.17). Catalysed by cob(I)alamin adenosyltransferase: cobO (V6W80_07175).
2) Adenosyl cobyrinate a,c diamide => Adenosyl cobyrinate hexaamide. Reaction R05225.
3) Adenosyl cobyrinate hexaamide => Adenosyl cobinamide. ATP + Adenosyl cobyrinate hexaamide + (R)-1-Aminopropan-2-ol <=> ADP + Orthophosphate + Adenosyl cobinamide (R07302, EC 6.3.1.10). Catalysed by cobalamin biosynthesis protein CobC: cobD (V6W80_07195); adenosylcobinamide-phosphate synthase: cbiB (V6W80_07190).
4) Adenosyl cobinamide => Adenosyl cobinamide phosphate. Adenosyl cobinamide + ATP <=> Adenosyl cobinamide phosphate + ADP (R05221, EC 2.7.1.156). Catalysed by adenosylcobinamide kinase / adenosylcobinamide-phosphate guanylyltransferase: cobU (V6W80_07205). Alternatively: Adenosyl cobinamide + GTP <=> Adenosyl cobinamide phosphate + GDP (R06558, EC 2.7.1.156). Catalysed by adenosylcobinamide kinase / adenosylcobinamide-phosphate guanylyltransferase: cobU.
Alternative to steps 3-4: Adenosyl cobyrinate hexaamide => Adenosyl cobinamide phosphate. Adenosyl cobyrinate hexaamide + D-1-Aminopropan-2-ol O-phosphate + ATP <=> Adenosyl cobinamide phosphate + ADP + Orthophosphate (R06529, EC 6.3.1.10). Catalysed by cobalamin biosynthesis protein CobC: cobD; adenosylcobinamide-phosphate synthase: cbiB.
5) Adenosyl cobinamide phosphate => Adenosine-GDP-cobinamide. Adenosyl cobinamide phosphate + GTP <=> Adenosine-GDP-cobinamide + Diphosphate (R05222, EC 2.7.7.62). Catalysed by adenosylcobinamide kinase / adenosylcobinamide-phosphate guanylyltransferase: cobU.
6) New starting compound: Dimethylbenzimidazole => N1-(5-Phospho-alpha-D-ribosyl)-5,6-dimethylbenzimidazole. Nicotinate D-ribonucleotide + Dimethylbenzimidazole <=> Nicotinate + N1-(5-Phospho-alpha-D-ribosyl)-5,6-dimethylbenzimidazole + H+ (R04148, EC 2.4.2.21). Catalysed by nicotinate-nucleotide--dimethylbenzimidazole phosphoribosyltransferase: cobT (V6W80_07210).
7) N1-(5-Phospho-alpha-D-ribosyl)-5,6-dimethylbenzimidazole => alpha-Ribazole. Reaction R04594.
8) Adenosine-GDP-cobinamide + alpha-Ribazole => Cobamide coenzyme. Reaction R05223.

## Cobalamin biosynthesis, aerobic, uroporphyrinogen III => precorrin 2 => cobyrinate a,c-diamide (module M00925, partly present)
1) Uroporphyrinogen III => Precorrin 2. 2 S-Adenosyl-L-methionine + Uroporphyrinogen III <=> 2 S-Adenosyl-L-homocysteine + Precorrin 2 (R03194, EC 2.1.1.107). Catalysed by uroporphyrin-III C-methyltransferase / precorrin-2 dehydrogenase / sirohydrochlorin ferrochelatase: cysG (V6W80_09705); uroporphyrin-III C-methyltransferase: cobA (V6W80_14045); uroporphyrin-III C-methyltransferase: V6W80_22445.
2) Precorrin 2 => Precorrin 3A. S-Adenosyl-L-methionine + Precorrin 2 <=> S-Adenosyl-L-homocysteine + Precorrin 3A + H+ (R03948, EC 2.1.1.130). Catalysed by precorrin-2/cobalt-factor-2 C20-methyltransferase: V6W80_21080.
3) Precorrin 3A => Precorrin 3B. Precorrin 3A + Oxygen + NADH + H+ <=> Precorrin 3B + NAD+ + H2O (R05217, EC 1.14.13.83). Catalysed by precorrin-3B synthase: cobG (V6W80_21090).
4) Precorrin 3B => Precorrin 4. S-Adenosyl-L-methionine + Precorrin 3B <=> S-Adenosyl-L-homocysteine + Precorrin 4 (R05180, EC 2.1.1.131). Catalysed by cobalt-precorrin 5A hydrolase / cobalt-factor III methyltransferase / precorrin-3B C17-methyltransferase: cobJ (V6W80_21075).
5) Precorrin 4 => Precorrin 5. S-Adenosyl-L-methionine + Precorrin 4 <=> S-Adenosyl-L-homocysteine + Precorrin 5 (R05181, EC 2.1.1.133). Catalysed by precorrin-4/cobalt-precorrin-4 C11-methyltransferase: cobM (V6W80_21105).
6) Precorrin 5 => Precorrin 6X. Precorrin 6X + Acetate + S-Adenosyl-L-homocysteine <=> Precorrin 5 + S-Adenosyl-L-methionine + H2O (R05219, EC 2.1.1.152). Catalysed by precorrin-6A synthase: cobF (V6W80_06500).
7) Precorrin 6X => Precorrin 6Y. Reaction R05150.
8) Precorrin 6Y => Precorrin 8X. 2 S-Adenosyl-L-methionine + Precorrin 6Y <=> 2 S-Adenosyl-L-homocysteine + Precorrin 8X + CO2 (R05149, EC 2.1.1.132). Catalysed by precorrin-6B C5,15-methyltransferase / cobalt-precorrin-6B C5,C15-methyltransferase: cbiE (V6W80_21095).
9) Precorrin 8X => Hydrogenobyrinate. Reaction R05177.
10) Hydrogenobyrinate => Hydrogenobyrinate a,c diamide. Hydrogenobyrinate + 2 L-Glutamine + 2 ATP + 2 H2O <=> Hydrogenobyrinate a,c diamide + 2 Orthophosphate + 2 L-Glutamate + 2 ADP (R05224, EC 6.3.5.9). Catalysed by cobyrinic acid a,c-diamide synthase: V6W80_07180.
11) Hydrogenobyrinate a,c diamide => Cob(II)yrinate a,c diamide. Hydrogenobyrinate a,c diamide + Cobalt ion + ATP + H2O <=> Cob(II)yrinate a,c diamide + Orthophosphate + ADP + H+ (R05227, EC 6.6.1.2). Catalysed by cobaltochelatase CobN: cobN (V6W80_12080).

## Siroheme biosynthesis, glutamyl-tRNA => siroheme (module M00846, partly present)
1) L-Glutamyl-tRNA(Glu) => (S)-4-Amino-5-oxopentanoate. Reaction R04109 (hemA), as in step 2 of module M00121.
2) (S)-4-Amino-5-oxopentanoate => 5-Aminolevulinate. Reaction R02272.
3) 5-Aminolevulinate => Porphobilinogen. Reaction R00036 (hemB), as in step 4 of module M00121.
4) Porphobilinogen => Hydroxymethylbilane. Reaction R00084 (hemC), as in step 5 of module M00121.
5) Hydroxymethylbilane => Uroporphyrinogen III. Reaction R03165.
6) Uroporphyrinogen III => Precorrin 2. Reaction R03194 (cysG, cobA, V6W80_22445), as in step 1 of module M00925.
7) Precorrin 2 => Sirohydrochlorin. Precorrin 2 + NAD+ <=> Sirohydrochlorin + NADH + H+ (R03947, EC 1.3.1.76). Catalysed by uroporphyrin-III C-methyltransferase / precorrin-2 dehydrogenase / sirohydrochlorin ferrochelatase: cysG.
8) Sirohydrochlorin => Siroheme. Siroheme + 2 H+ <=> Fe2+ + Sirohydrochlorin (R02864, EC 4.99.1.4). Catalysed by uroporphyrin-III C-methyltransferase / precorrin-2 dehydrogenase / sirohydrochlorin ferrochelatase: cysG.

## Further reactions
Cobalt-sirohydrochlorin => Cobalt-factor III. Cobalt-sirohydrochlorin + S-Adenosyl-L-methionine <=> Cobalt-factor III + S-Adenosyl-L-homocysteine (R05808, EC 2.1.1.151). Catalysed by precorrin-2/cobalt-factor-2 C20-methyltransferase: V6W80_21080.
Cobalt-factor III => Cobalt-precorrin 4. S-Adenosyl-L-methionine + Cobalt-factor III + Reduced acceptor <=> S-Adenosyl-L-homocysteine + Cobalt-precorrin 4 + Acceptor (R11580, EC 2.1.1.272). Catalysed by cobalt-precorrin 5A hydrolase / cobalt-factor III methyltransferase / precorrin-3B C17-methyltransferase: cobJ.
Cobalt-precorrin 4 => Cobalt-precorrin 5A. Cobalt-precorrin 4 + S-Adenosyl-L-methionine <=> Cobalt-precorrin 5A + S-Adenosyl-L-homocysteine (R05810, EC 2.1.1.271). Catalysed by precorrin-4/cobalt-precorrin-4 C11-methyltransferase: cobM.
Cobalt-precorrin 5A => Cobalt-precorrin 5B. Cobalt-precorrin 5A + H2O <=> Cobalt-precorrin 5B + Acetaldehyde (R07772, EC 3.7.1.12). Catalysed by cobalt-precorrin 5A hydrolase / cobalt-factor III methyltransferase / precorrin-3B C17-methyltransferase: cobJ.
Cobalt-dihydro-precorrin 6 => Cobalt-precorrin 7. Cobalt-dihydro-precorrin 6 + S-Adenosyl-L-methionine <=> Cobalt-precorrin 7 + S-Adenosyl-L-homocysteine + CO2 (R07774, EC 2.1.1.196). Catalysed by precorrin-6B C5,15-methyltransferase / cobalt-precorrin-6B C5,C15-methyltransferase: cbiE.
Cobalt-precorrin 7 => Cobalt-precorrin 8. Cobalt-precorrin 7 + S-Adenosyl-L-methionine <=> Cobalt-precorrin 8 + S-Adenosyl-L-homocysteine (R07775, EC 2.1.1.289). Catalysed by precorrin-6B C5,15-methyltransferase / cobalt-precorrin-6B C5,C15-methyltransferase: cbiE.
Cobyrinate => Cob(II)yrinate a,c diamide. Cobyrinate + 2 L-Glutamine + 2 ATP + 2 H2O <=> Cob(II)yrinate a,c diamide + 2 L-Glutamate + 2 ADP + 2 Orthophosphate (R05815, EC 6.3.5.11). Catalysed by cobyrinic acid a,c-diamide synthase: V6W80_07180.
Cob(I)yrinate a,c diamide => Adenosyl cobyrinate a,c diamide. Cob(I)yrinate a,c diamide + ATP <=> Adenosyl cobyrinate a,c diamide + Triphosphate (R05220, EC 2.5.1.17). Catalysed by cob(I)alamin adenosyltransferase: cobO.
Uroporphyrinogen I => Coproporphyrinogen I. Uroporphyrinogen I <=> Coproporphyrinogen I + 4 CO2 (R04972, EC 4.1.1.37). Catalysed by uroporphyrinogen decarboxylase: hemE.
Fe2+ => Fe3+. Oxygen + 4 Fe2+ + 4 H+ <=> 4 Fe3+ + 2 H2O (R00078, EC 1.16.3.1). Catalysed by bacterioferritin: bfr (V6W80_05225), bfr (V6W80_08345).
Heme => Heme O. Heme + H2O + trans,trans-Farnesyl diphosphate <=> Heme O + Diphosphate (R07411, EC 2.5.1.141). Catalysed by heme o synthase: cyoE (V6W80_19445).
Cob(I)alamin => Cobamide coenzyme. ATP + Cob(I)alamin <=> Triphosphate + Cobamide coenzyme (R01492, EC 2.5.1.17). Catalysed by cob(I)alamin adenosyltransferase: cobO.
Cobinamide => Adenosyl cobinamide. ATP + Cobinamide <=> Triphosphate + Adenosyl cobinamide (R07268, EC 2.5.1.17). Catalysed by cob(I)alamin adenosyltransferase: cobO.

## Modules complete in this genome
Heme biosynthesis, plants and bacteria, glutamate => heme (M00121)
Cobalamin biosynthesis, cobyrinate a,c-diamide => cobalamin (M00122)
